External stimuli response > temperature > heat response > transcriptional regulator (HsfA1)
Spirodela polyrhiza, MapMan bin assignment (PLAZA 5.0)

Identifier: 26.4.2.1
Parent bin: External stimuli response > temperature > heat response

Genes assigned to this bin (2):
- Spipo5G0066000
- Spipo17G0001000
